Amino Acid Metabolism in Methylosarcina fibrata AML C10
Subsystem of EMBL GEMs Methylosarcina fibrata AML C10, a genome-scale metabolic model of Methylosarcina fibrata AML C10. It holds 4 reactions and 4 genes.
The model file names no subsystems; reactions are grouped by the subsystem or pathway that their identifiers have in BiGG, VMH, KEGG or MetaCyc, so a group may be only a fragment of its pathway.

- L-Alanine + H2O + NAD+ → H+ + NADH + Ammonium + Pyruvate in the cytosol. L-alanine dehydrogenase (EC 1.4.1.1), encoded by WP_020565104.1.
- Glyceraldehyde 3-phosphate + L-Glutamine + Alpha-D-Ribose 5-phosphate → L-Glutamate + H+ + 3 H2O + Phosphate + Pyridoxal 5'-phosphate in the cytosol. Pyridoxal-5-phosphate synthase, no gene assigned.
- N2-Acetyl-L-ornithine + L-Glutamate ⇌ N-Acetyl-L-glutamate + Ornithine in the cytosol. Ornithine transacetylase (EC 2.3.1.35), encoded by WP_020562627.1 or WP_020563764.1.
- L-Homoserine + O-Phospho-L-serine → O-Phospho-L-homoserine + L-Serine in the cytosol. Phosphoserine:homoserine phosphotransferase, encoded by WP_026223570.1.